A KEGG organism pathway
Organism: Campylobacter avium (Prokaryotes > Bacteria > Campylobacterota > Campylobacter)
The steps and any description are KEGG's general ones. This genome's genes are matched to them by orthology.

[Genes]
  ddlA (CAV_0640): D-alanine--D-alanine ligase [K01921; EC 6.3.2.4]
  alr (CAV_0377): alanine racemase [K01775; EC 5.1.1.1]
  murF (CAV_0946): D-alanyl-D-alanine-adding enzyme [K01929; EC 6.3.2.10]
  mraY (CAV_0388): phospho-N-acetylmuramoyl-pentapeptide transferase [K01000; EC 2.7.8.13]
  murG (CAV_1015): N-acetylglucosaminyl transferase [K02563; EC 2.4.1.227]

This pathway is Vancomycin resistance - Campylobacter avium.
KEGG pathway cavi01502
Class: Human Diseases > Drug resistance: antimicrobial

Vancomycin (VCM) is a glycopeptide antibiotic agent that inhibits the synthesis of peptidolgycan in the production of bacterial cell walls. It is active in most Gram-positive bacteria and acts by binding to the D-Ala-D-Ala C-terminus of pentapeptide, thus blocking the addition of subunits to the peptidoglycan backbone. The resistance to VCM was first described among enterococci in the late 1980s in Europe. Subsequently, vancomycin-resistant enteococci (VRE) have been observed in many countries. The genes encoding resistance are carried on plasmids that can tranfer themselves from cell to cell and on tranponsons that can jump from plamids to the chromosome. Up to now, at least six resistance operon types are characterized, namely VanA, VanB, VanC, VanD, VanE and VanG. The VanA and VanB operons are detected on plasmids or in the chromosome, whereas the rest are found in the chromosome. In addition, Streptomyces, which is non-pathogenic, non-glycopeptide-producing actinomycete, also shows high-level resistance to VCM. In Streptomyces, novel genes (vanK and vanJ) are characterized with no counterparts found in the resistance clusters of pathogenic bacteria. The expression of vancomycin resistance pathway is induced by the VanS-VanR two component system, and D-Ala-D-Lac or D-Ala-D-Ser dipsipeptides are formed in place of D-Ala-D-Ala dipeptide. Thus, VCM cannot bind to pentadepsipeptide[D-Lac] or pentadepsipeptide[D-Ser]. The D-Ala-D-Lac variation shows high levels of resistance to VCM, especially in VanA type, wheras the D-Ala-D-Ser variation shows low levels of resistance. The modified pepidoglycan can interact with cross-linking enzymes (PBPs), thus cell wall is successfully formed.
